Organism: Amborella trichopoda
Source: MapMan bin assignment (PLAZA 5.0)

Lysine N-methyltransferase (1):
ATR0564G531

ATP-dependent activase (1):
ATR0559G057

Phosphatase (1):
ATR0824G037

Subgroup 4 (1):
ATR0820G288

RbcL-mRNA stability factor (2):
ATR0955G004, ATR0913G001

MapMan bin: Photosynthesis > calvin cycle > ribulose-1,5-bisphosphat carboxylase/oxygenase (RuBisCo) activity > RuBisCo regulation
Identifier: 1.2.1.3
Parent bin: Photosynthesis > calvin cycle > ribulose-1,5-bisphosphat carboxylase/oxygenase (RuBisCo) activity
Child terms with annotated genes: Photosynthesis > calvin cycle > ribulose-1,5-bisphosphat carboxylase/oxygenase (RuBisCo) activity > RuBisCo regulation > lysine N-methyltransferase (RbcMT) (1); Photosynthesis > calvin cycle > ribulose-1,5-bisphosphat carboxylase/oxygenase (RuBisCo) activity > RuBisCo regulation > ATP-dependent activase (RCA) (1); Photosynthesis > calvin cycle > ribulose-1,5-bisphosphat carboxylase/oxygenase (RuBisCo) activity > RuBisCo regulation > xylulose-1,5-bisphosphate phosphatase (CbbY) (1); Photosynthesis > calvin cycle > ribulose-1,5-bisphosphat carboxylase/oxygenase (RuBisCo) activity > RuBisCo regulation > carboxy-D-arabinitol-1-phosphatase (CA1PP) (1); Photosynthesis > calvin cycle > ribulose-1,5-bisphosphat carboxylase/oxygenase (RuBisCo) activity > RuBisCo regulation > rbcL-mRNA stability factor (MRL1) (2)
